Organism: Elstera cyanobacteriorum. Proteins placed by automatic annotation (unreviewed entries).

Sub-pathway: FMN from riboflavin (ATP route)
Step 1 of 1: riboflavin kinase (EC 2.7.1.26); FAD synthase (EC 2.7.7.2). Genes: ribF (CHR90_15360, A0A255XM45)
  riboflavin + ATP = FMN + ADP + H(+) [RHEA:14357]
  FMN + ATP + H(+) = FAD + diphosphate [RHEA:17237]

Pathway: FMN biosynthesis (cofactor biosynthesis) in Elstera cyanobacteriorum.
